# Amino acid metabolism > biosynthesis > glutamate family > glutamate-derived amino acids > proline > main pathway > pyrroline-5-carboxylate synthetase

Organism: Pisum sativum
Source: MapMan bin assignment (PLAZA 5.0)

Genes assigned to this bin (7):
- Psat3g135680
- Psat3g154440
- Psat5g040600
- Psat5g224240
- Psat7g019920
- Psat7g240160
- Psat7g249360

Identifier: 4.1.1.1.4.1.1
Parent bin: Amino acid metabolism > biosynthesis > glutamate family > glutamate-derived amino acids > proline > main pathway
